Organism: Bordetella pertussis 18323. Proteins placed by automatic annotation (unreviewed entries).

Sub-pathway: pyridoxal 5'-phosphate from pyridoxal
Step 1 of 1: pyridoxal kinase (EC 2.7.1.35). Genes: pdxK (BN118_1424, A0A0T7CMT1)
  pyridoxal + ATP = pyridoxal 5'-phosphate + ADP + H(+) [RHEA:10224]
  pyridoxine + ATP = pyridoxine 5'-phosphate + ADP + H(+) [RHEA:25108]
  pyridoxamine + ATP = pyridoxamine 5'-phosphate + ADP + H(+) [RHEA:25104]

Sub-pathway: pyridoxal 5'-phosphate from pyridoxine 5'-phosphate
Step 1 of 1: pyridoxal 5'-phosphate synthase (EC 1.4.3.5). Genes: pdxH (BN118_3634, A0A0T7CU08)
  pyridoxine 5'-phosphate + O2 = pyridoxal 5'-phosphate + H2O2 [RHEA:15149]
  pyridoxamine 5'-phosphate + O2 + H2O = pyridoxal 5'-phosphate + H2O2 + NH4(+) [RHEA:15817]

Pathway: pyridoxal 5'-phosphate salvage (cofactor metabolism) in Bordetella pertussis 18323.
